Signaling by VEGF

Organism: Sus scrofa
Source: Reactome R-SSC-194138; GO: vascular endothelial growth factor receptor signaling pathway (GO:0048010)

Inferred computationally, by protein orthology, from the curated human pathway; names of forms and residue numbers follow that pathway's proteins.

Parent pathway: Signaling by Receptor Tyrosine Kinases
Child pathways:
- VEGFA-VEGFR2 Pathway
- Neuropilin interactions with VEGF and VEGFR
- VEGF ligand-receptor interactions

PMID: 16633338, 13678960, 15585754, 16336962, 16835467

Participating genes (sub-pathways included) (85): 6771, 6779, 6786, 9132, A0A5K1UB41, ABI1, ABI2, AXL, BAIAP2, BBWT, BCAR1, BRK1, CDC42, CDH5, CRK, CTNNA1, CTNNB1, CTNND1, CYBA, CYFIP1, CYFIP2, DOCK1, DRIPL, ELMO1, ELMO2, FLT1, FLT4, FYN, HRAS, HSP90AA1, HSPB1, ITGAV, ITGB3, JUP, K7GKS3, KDR, KRAS, MAPK11, MAPK12, MAPK13, MAPK14, MAPKAPK2, MAPKAPK3, NCF1, NCF2, NCF4, NCK1, NCK2, NCKAP1, NCKAP1L, NRAS, NRP1, NRP2, PAK1, PAK2, PDPK1, PGF, PIK3CB, PIK3R1, PIK3R2, PLCG1, PRKACA, PRKCA, PRKCD, PRKCZ, PTK2B, PXN, RAC1, RASA1, RHOA, ROCK1, SH2D2A, SHB, SHC2, SPHK1, SRC, VAV1, VAV2, VEGFA, VEGFB, VEGFC, VEGFD, WASF1, WASF2, WASF3